Taurine and hypotaurine metabolism - Serratia odorifera
KEGG pathway sof00430
Organism: Serratia odorifera (Prokaryotes > Bacteria > Enterobacteria > Serratia)
Genes are placed on KEGG's reference pathway by orthology. The organism may not use every step.
Class: Metabolism > Metabolism of other amino acids

## Phosphate acetyltransferase-acetate kinase pathway, acetyl-CoA => acetate (module M00579, complete in this genome)
1) Acetyl-CoA <=> Acetyl phosphate. Acetyl-CoA + Orthophosphate <=> CoA + Acetyl phosphate (R00230, EC 2.3.1.8). Catalysed by phosphate acetyltransferase: pta (NCTC11214_03360).
2) Acetyl phosphate <=> Acetate. ATP + Acetate <=> ADP + Acetyl phosphate (R00315, EC 2.7.2.1). Catalysed by acetate kinase: ackA (NCTC11214_03361).

## Further reactions
- Taurine => 5-L-Glutamyl-taurine. (5-L-Glutamyl)-peptide + Taurine <=> Peptide + 5-L-Glutamyl-taurine (R01687, EC 2.3.2.2). Catalysed by gamma-glutamyltranspeptidase / glutathione hydrolase: ggt_1 (NCTC11214_00442), ggt_2 (NCTC11214_04368).
- Taurine => Aminoacetaldehyde + Sulfite. Taurine + 2-Oxoglutarate + Oxygen <=> Sulfite + Aminoacetaldehyde + Succinate + CO2 (R05320, EC 1.14.11.17). Catalysed by taurine dioxygenase: tauD (NCTC11214_01304).

## Modules complete in this genome
- Phosphate acetyltransferase-acetate kinase pathway, acetyl-CoA => acetate (M00579)
